Selenocompound metabolism in Kluyveromyces marxianus
Subsystem of ecModel_batch_improved (Yeast-Species-GEMs, ec_Kluyveromyces_marxianus_GEM), a genome-scale metabolic model of Kluyveromyces marxianus. It holds 16 reactions and 11 genes.

1. methionyl-tRNA synthetase, EC 6.1.1.10
   ATP + L-methionine + tRNA(Met) => AMP + diphosphate + Met-tRNA(Met)  (mitochondrion)
   Genes: W0T9L1_KLUMD

2. sulfate adenylyltransferase (No1)
   ATP + H+ + sulphate + 0.00018643 prot_W0TFG9 => 5'-adenylyl sulfate + diphosphate  (cytoplasm)
   Genes: W0TFG9_KLUMD

3. thioredoxin reductase (NADPH) (arm)
   H+ + NADPH + TRX1 disulphide => pmet_r_1038  (cytoplasm)
   Genes: (W0T8A7_KLUMD and W0TE88_KLUMD) or W0T8A7_KLUMD

4. thioredoxin reductase (NADPH) (No1)
   8.3417e-06 prot_W0TE88 + pmet_r_1038 + 8.3417e-06 prot_W0T8A7 => NADP(+) + TRX1  (cytoplasm)
   Genes: W0T8A7_KLUMD and W0TE88_KLUMD

5. thioredoxin reductase (NADPH) (No2)
   pmet_r_1038 + 8.3417e-06 prot_W0T8A7 => NADP(+) + TRX1  (cytoplasm)
   Genes: W0T8A7_KLUMD

6. thioredoxin reductase (NADPH) (arm)
   H+ + NADPH + TRX1 disulphide => pmet_r_1039  (mitochondrion)
   Genes: (W0T7A9_KLUMD and W0T8A7_KLUMD) or (W0T7A9_KLUMD and W0T8K0_KLUMD)

7. thioredoxin reductase (NADPH) (No1)
   8.3417e-06 prot_W0T8A7 [cytoplasm] + pmet_r_1039 [mitochondrion] + 8.3417e-06 prot_W0T7A9 [cytoplasm] => NADP(+) [mitochondrion] + TRX1 [mitochondrion]
   Genes: W0T7A9_KLUMD and W0T8A7_KLUMD

8. thioredoxin reductase (NADPH) (No2)
   3.0864e-07 prot_W0T8K0 [cytoplasm] + pmet_r_1039 [mitochondrion] + 3.0864e-07 prot_W0T7A9 [cytoplasm] => NADP(+) [mitochondrion] + TRX1 [mitochondrion]
   Genes: W0T7A9_KLUMD and W0T8K0_KLUMD

9. 5-methyltetrahydropteroyltriglutamate-homocysteine S-methyltransferase, EC 2.1.1.14
   5-methyltetrahydropteroyltri-L-glutamic acid + L-homocysteine => L-methionine + tetrahydropteroyltri-L-glutamic acid  (cytoplasm)
   Genes: W0TKF9_KLUMD

10. methionyl-tRNA synthetase, EC 6.1.1.10
   ATP + L-methionine + tRNA(Met) => AMP + diphosphate + Met-tRNA(Met)  (cytoplasm)
   Genes: W0T3X2_KLUMD

11. cystathionine b-lyase, EC 4.4.1.8
   H2O + L-cystathionine => ammonium + L-homocysteine + pyruvate  (cytoplasm)
   Genes: W0T870_KLUMD

12. methionine synthase, EC 2.1.1.14
   5-methyltetrahydrofolate + L-homocysteine => H+ + L-methionine + THF  (cytoplasm)
   Genes: W0TKF9_KLUMD

13. cystathionine g-lyase, EC 4.4.1.1
   H2O + L-cystathionine => 2-oxobutanoate + ammonium + L-cysteine  (cytoplasm)
   Genes: W0T5D8_KLUMD

14. cystathionine gamma-synthase, EC 2.5.1.48
   L-cysteine + O-acetyl-L-homoserine => acetate + H+ + L-cystathionine  (cytoplasm)
   Genes: W0TEK2_KLUMD

15. O-succinylhomoserine lyase (L-cysteine) (reversible), EC 4.4.1.1
   H+ + L-cystathionine + succinate => L-cysteine + O-succinyl-L-homoserine  (cytoplasm)
   Genes: W0TEK2_KLUMD or W0T5D8_KLUMD

16. O-succinylhomoserine lyase (L-cysteine), EC 4.4.1.1
   L-cysteine + O-succinyl-L-homoserine => H+ + L-cystathionine + succinate  (cytoplasm)
   Genes: W0TEK2_KLUMD or W0T5D8_KLUMD

Genes: W0TKF9_KLUMD, W0T870_KLUMD, W0T5D8_KLUMD, W0TEK2_KLUMD, W0T3X2_KLUMD, W0T9L1_KLUMD, W0TFG9_KLUMD, W0T8A7_KLUMD, W0TE88_KLUMD, W0T7A9_KLUMD, W0T8K0_KLUMD